EMBL GEMs Streptomyces qinglanensis CGMCC 4 6825: Exchange and demand reactions
Organism: Streptomyces qinglanensis CGMCC 4 6825
186 reactions.

Boundary reactions, extracellular space, both ways: D-Glucose; H2O; H+; 2 Hydroxymethyl phenol; 2-Phosphoglycolate; L-Leucine; L-alanine-D-glutamate-meso-2,6-diaminoheptanedioate; 4-Hydroxybenzaldehyde; L-Alanine; Chloride; Dextrin; Starch; L-Arabinose; L Arabinitol; 4-Aminobutanoate; Acetoacetate; Acetaldehyde; Acetate; Choline; Phosphate; R Acetoin; Acetyl-cystine-bimane; Adenosine; Inosine; Ammonium; Adenine; Acetamide; Agmatine; 2-Oxoglutarate; L-Malate; D-Alanyl-D-alanine; D-Alanine; L-Glutamine; Glycine; L-Threonine; L-Arginine; Allantoin; Cys-Gly; Maltose; N-Acetyl-D-glucosamine(anhydrous)N-Acetylmuramic acid; D Arabinose; Fe3+; Arbutin; L-Lysine; Ornithine; L-Ascorbate; Arsenite; Arsenate; Potassium; L-Proline; Beta-Alanine; Cellobiose; Methanol; Bimane; Butanesulfonate; Butyrate (n-C4:0); Benzoate; Calcium; N,N'-diacetylchitobiose; Citrate; Magnesium; Mn2+; Co2+; Zinc; Succinate; Formate; Oxalate; CO2; L-Carnitine; Cytosine; Cu2+; Cu+; O2; L-Glutamate; Cytidine; Diacetyl; Deoxyadenosine; Decanoate (n-C10:0); 2-Dehydro-3-deoxy-D-gluconate; Dihydroxyacetone; D-Lactate; Deoxyribose; D-Serine; D-Galacturonate; Hexadecenoate (n-C16:1); Ethanolamine; Ethanesulfonate; Ethanol; H2; Fe2+; Enterochelin; D-Fructose; Fumarate; Sn-Glycero-3-phosphocholine; Sn-Glycero-3-phosphoethanolamine; Glycerophosphoglycerol; Sn-Glycero-3-phospho-1-inositol; Glycerophosphoserine; Reduced glutathione; D-Gluconate; D Gluconate; D-Glucuronate; Beta-1,3/1,4-glucan (Barley, n=6, Glc beta1->3,4 Glc); Beta-1,3/1,4-glucan (Barley, n=4, Glc beta1->3,4 Glc); D-Glyceraldehyde; Glycine betaine; Glycerol; Guanosine; Guanine; Hydrogen sulfide; Hexanesulfonate; L-Histidine; 4-Hydroxyphenylacetate; Hydroquinone; Hypoxanthine; Taurine; Isocitrate; L-Isoleucine; Myo-Inositol; Isethionic acid; Lactose; L-Lactate; Laminaribiose; Laminarin (n=30 repeat units, beta -1,3 glc); Maltoheptaose; D-Mannose; Two linked disacharide pentapeptide murein units (uncrosslinked, middle of chain); Two disacharide linked murein units, pentapeptide crosslinked tetrapeptide (A2pm->D-ala) (middle of chain); Two disacharide linked murein units, pentapeptide corsslinked tripeptide (A2pm->A2pm) (middle of chain); Three linked disacharide pentapeptide murein units (uncrosslinked, middle of chain); Three disacharide linked murein units (pentapeptide crosslinked tetrapeptide (A2pm->D-ala) tetrapeptide corsslinked tetrapeptide (A2pm->D-ala)) (middle of chain); Two disacharide linked murein units, tetrapeptide corsslinked tetrapeptide (A2pm->D-ala) (middle of chain); Three disacharide linked murein units (tetrapeptide crosslinked tetrapeptide (A2pm->D-ala) & tetrapeptide corsslinked tetrapeptide (A2pm->D-ala)) (middle of chain); Two linked disacharide pentapeptide and tetrapeptide murein units (uncrosslinked, middle of chain); Two linked disacharide tetrapeptide murein units (uncrosslinked, middle of chain); Two linked disacharide tetrapeptide and tripeptide murein units (uncrosslinked, middle of chain); Two linked disacharide pentapeptide and tripeptide murein units (uncrosslinked, middle of chain); Melibiose; L-Methionine; Undecaprenyl-diphospho-N-acetylmuramoyl-(N-acetylglucosamine)-L-ala-D-glu-meso-2,6-diaminopimeloyl-D-ala-D-ala; Undecaprenyl diphosphate; Methanesulfonate; NMN; Nitrite; UMP; N Ribosylnicotinamide C11H15N2O5; Nitrate; Uridine; Undecaprenyl diphosphate galactose-rhamnose-mannose-abequose-acetyl; Octanoate (n-C8:0).
Boundary reactions, extracellular space, both ways: Phenylacetic acid; Phthiocerol dimycocerosate A (Mtb); (R)-Pantothenate; Propionate (n-C3:0); L-Prolinylglycine; Putrescine; Pyruvate; Sulfate; Urate; L-Valine; Raffinose; Ribitol; Spermidine; Urea; D-Ribose; Salmochelin-S4; Salicin; D-Sorbitol; Shikimate; Sulfite; Sulfur; Sulfoacetate; D-tartrate; Toluene; Trehalose; Thiosulfate; Uracil; Xanthine; Xanthosine; D-Xylose.
Boundary reactions, cytosol, leaves the system: 2-Octaprenyl-6-hydroxyphenol; 4-Hydroxy-benzyl alcohol; 5'-deoxyribose; Heme O; Lipoate (protein bound); Siroheme.